Organism: Tepidibacter thalassicus DSM 15285. Proteins placed by automatic annotation (unreviewed entries).

Sub-pathway: sirohydrochlorin from precorrin-2
Step 1 of 1: precorrin-2 dehydrogenase (EC 1.3.1.76). Genes: SAMN02744040_02262 (A0A1M5TQD2)
  precorrin-2 + NAD(+) = sirohydrochlorin + NADH + 2 H(+) [RHEA:15613]

Pathway: siroheme biosynthesis (porphyrin-containing compound metabolism) in Tepidibacter thalassicus DSM 15285.
